MapMan bin: Protein biosynthesis > organelle machinery > mitochondrial ribosome > mitochondrial ribosome-associated proteins > regulatory protein (PNM1)
Species: Aquilegia oxysepala
Database: MapMan bin assignment (PLAZA 5.0)
Identifier: 17.7.1.3.1
Parent bin: Protein biosynthesis > organelle machinery > mitochondrial ribosome > mitochondrial ribosome-associated proteins

Genes assigned to this bin (1):
- Aqoxy3G03650
